Organism: Pontibacter flavimaris. Proteins placed by automatic annotation (unreviewed entries).

Member: tRNA-guanosine(34) preQ1 transglycosylase (EC 2.4.2.29). Genes: tgt (A3841_02075, A0A1Q5PAW4)
  7-aminomethyl-7-carbaguanine + guanosine(34) in tRNA = 7-aminomethyl-7-carbaguanosine(34) in tRNA + guanine [RHEA:24104]
Member: S-adenosylmethionine:tRNA ribosyltransferase-isomerase (EC 2.4.99.17). Genes: queA (A3841_02465, A0A1Q5PB63), queA (A3841_12420, A0A1Q5PEJ4)
  7-aminomethyl-7-carbaguanosine(34) in tRNA + S-adenosyl-L-methionine = epoxyqueuosine(34) in tRNA + adenine + L-methionine + 2 H(+) [RHEA:32155]
Member: epoxyqueuosine reductase (EC 1.17.99.6). Genes: queG (A3841_04025, A0A1Q5PA93)
  epoxyqueuosine(34) in tRNA + AH2 = queuosine(34) in tRNA + A + H2O [RHEA:32159]

Pathway: tRNA-queuosine biosynthesis (trna modification) in Pontibacter flavimaris.
